Pathway: ErbB signaling pathway - Callithrix jacchus (white-tufted-ear marmoset)
KEGG pathway cjc04012
Organism: Callithrix jacchus (white-tufted-ear marmoset) (Eukaryotes > Animals > Mammals > Primates)
The steps and any description are KEGG's general ones. This genome's genes are matched to them by orthology.
Class: Environmental Information Processing > Signal transduction

The ErbB family of receptor tyrosine kinases (RTKs) couples binding of extracellular growth factor ligands to intracellular signaling pathways regulating diverse biologic responses, including proliferation, differentiation, cell motility, and survival. Ligand binding to the four closely related members of this RTK family -epidermal growth factor receptor (EGFR, also known as ErbB-1 or HER1), ErbB-2 (HER2), ErbB-3 (HER3), and ErbB-4 (HER4)-induces the formation of receptor homo- and heterodimers and the activation of the intrinsic kinase domain, resulting in phosphorylation on specific tyrosine residues (pY) within the cytoplasmic tail. Signaling effectors containing binding pockets for pY-containing peptides are recruited to activated receptors and induce the various signaling pathways. The Shc- and/or Grb2-activated mitogen-activated protein kinase (MAPK) pathway is a common target downstream of all ErbB receptors. Similarly, the phosphatidylinositol-3-kinase (PI-3K) pathway is directly or indirectly activated by most ErbBs. Several cytoplasmic docking proteins appear to be recruited by specific ErbB receptors and less exploited by others. These include the adaptors Crk, Nck, the phospholipase C gamma (PLCgamma), the intracellular tyrosine kinase Src, or the Cbl E3 ubiquitin protein ligase.

Interactions and regulation (reference wiring, genes placed by orthology)
- Key: -> activation, -| inhibition, => induced expression, =| repressed expression, --- binding, -+- dissociation, ..> indirect effect, -/- lost interaction, ... state change.
- EGF -> EGFR
- EGFR -> PLCG1/PLCG2; STAT5A/STAT5B; CRKL/CRK; SHC1 group (SHC1, SHC2, SHC3, SHC4) (phosphorylation)
- EGFR -> SRC; GRB2
- PLCG1/PLCG2 is linked to CAMK2D group (CAMK2D, CAMK2G, CAMK2A, CAMK2B, LOC100391424) via D-myo-Inositol 1,4,5-trisphosphate
- PLCG1/PLCG2 is linked to PRKCA/PRKCB/PRKCG via Diacylglycerol
- SRC -> PTK2 (phosphorylation)
- CRKL/CRK -> ABL1/ABL2
- SHC1 group -> GRB2
- GRB2 -> SOS1/SOS2
- SOS1/SOS2 -> HRAS/NRAS
- HRAS/NRAS -> BRAF/RAF1/ARAF
- BRAF/RAF1/ARAF -> MAP2K1/MAP2K2 (phosphorylation)
- MAP2K1/MAP2K2 -> MAPK1/MAPK3 (phosphorylation)
- MAPK1/MAPK3 -> MYC; ELK1 (phosphorylation)
- GRB2 -> GAB1
- GAB1 -> PIK3CA group (PIK3CA, PIK3CB, PIK3CD, PIK3R2, PIK3R1, PIK3R3)
- PIK3CA group is linked to AKT1/AKT3/AKT2 via Phosphatidylinositol-3,4,5-trisphosphate
- AKT1/AKT3/AKT2 -> MTOR (phosphorylation)
- AKT1/AKT3/AKT2 -| BAD; GSK3B; CDKN1B; CDKN1A (phosphorylation)
- MTOR -> RPS6KB2/RPS6KB1 (phosphorylation)
- MTOR -| EIF4EBP1 (phosphorylation)
- EGFR -> PLCG1/PLCG2; CBL/CBLB; STAT5A/STAT5B; CRKL/CRK (phosphorylation)
- EGFR -> SRC; GRB2
- EGFR ..> NCK1/NCK2
- NCK1/NCK2 -> PAK1 group (PAK1, PAK2, PAK3, PAK4, PAK5, PAK6)
- PAK1 group ..> MAP2K4/MAP2K7
- MAP2K4/MAP2K7 -> MAPK8/MAPK9/MAPK10 (phosphorylation)
- MAPK8/MAPK9/MAPK10 -> JUN; ELK1 (phosphorylation)
- TGFA -> EGFR
- AREG -> EGFR
- BTC -> EGFR; ERBB4
- ERBB4 -> SHC1 group (phosphorylation)
- ERBB4 -> GRB2; PIK3CA group
- ERBB4 -> STAT5A/STAT5B (phosphorylation)
- HBEGF -> EGFR; ERBB4
- EREG -> EGFR; ERBB4
- ERBB2 -> SHC1 group (phosphorylation)
- ERBB2 -> GRB2
- NRG1 -> ERBB3; ERBB4
- ERBB3 -> PIK3CA group
- NRG2 -> ERBB3; ERBB4
- the complex of ERBB3 + ERBB2 -> SHC1 group (phosphorylation)
- the complex of ERBB3 + ERBB2 -> GRB2
- NRG3 -> ERBB4
- NRG4 -> ERBB4
- the complex of ERBB4 + ERBB2 -> SHC1 group (phosphorylation)
- the complex of ERBB4 + ERBB2 -> GRB2; PIK3CA group

Genes
- EGF (100388651): pro-epidermal growth factor isoform X1 [K04357]
- TGFA (100402888): protransforming growth factor alpha isoform X1 [K08774]
- AREG (100387931): amphiregulin [K09782]
- EGFR (100412158): epidermal growth factor receptor isoform X1 [K04361; EC 2.7.10.1]
- ERBB2 (100391332): receptor tyrosine-protein kinase erbB-2 isoform X1 [K05083; EC 2.7.10.1]
- PLCG1 (100397497): 1-phosphatidylinositol 4,5-bisphosphate phosphodiesterase gamma-1 [K01116; EC 3.1.4.11]
- PLCG2 (100390347): 1-phosphatidylinositol 4,5-bisphosphate phosphodiesterase gamma-2 [K05859; EC 3.1.4.11]
- CAMK2D (100397956): calcium/calmodulin-dependent protein kinase type II subunit delta isoform X9 [K04515; EC 2.7.11.17]
- CAMK2G (100405903): calcium/calmodulin-dependent protein kinase type II subunit gamma isoform X1 [K04515; EC 2.7.11.17]
- LOC100391424 (100391424): calcium\/calmodulin-dependent protein kinase type II subunit delta-like [K04515; EC 2.7.11.17]
- CAMK2A (100390938): calcium/calmodulin-dependent protein kinase type II subunit alpha isoform X1 [K04515; EC 2.7.11.17]
- CAMK2B (100410352): calcium/calmodulin-dependent protein kinase type II subunit beta isoform X4 [K04515; EC 2.7.11.17]
- PRKCA (100391814): protein kinase C alpha type [K02677; EC 2.7.11.13]
- PRKCB (100410136): protein kinase C beta type isoform X1 [K19662; EC 2.7.11.13]
- PRKCG (100404028): protein kinase C gamma type isoform X1 [K19663; EC 2.7.11.13]
- CBL (100408313): E3 ubiquitin-protein ligase CBL isoform X2 [K04707; EC 2.3.2.27]
- CBLB (100409801): LOW QUALITY PROTEIN: E3 ubiquitin-protein ligase CBL-B [K22517; EC 2.3.2.27]
- STAT5A (100388917): signal transducer and activator of transcription 5A isoform X1 [K11223]
- STAT5B (100388552): signal transducer and activator of transcription 5B isoform X1 [K11224]
- SRC (100386165): proto-oncogene tyrosine-protein kinase Src isoform X1 [K05704; EC 2.7.10.2]
- PTK2 (100395283): focal adhesion kinase 1 isoform X9 [K05725; EC 2.7.10.2]
- CRKL (100390206): crk-like protein [K04438]
- CRK (100399916): adapter molecule crk isoform X1 [K04438]
- ABL1 (100398414): tyrosine-protein kinase ABL1 isoform X1 [K06619; EC 2.7.10.2]
- ABL2 (100388523): tyrosine-protein kinase ABL2 isoform X1 [K08887; EC 2.7.10.2]
- NCK1 (100395287): cytoplasmic protein NCK1 isoform X1 [K07365]
- NCK2 (100401429): cytoplasmic protein NCK2 isoform X1 [K19862]
- PAK1 (100392970): serine/threonine-protein kinase PAK 1 [K04409; EC 2.7.11.1]
- PAK2 (100405552): serine/threonine-protein kinase PAK 2 [K04410; EC 2.7.11.1]
- PAK3 (100413676): serine/threonine-protein kinase PAK 3 isoform X4 [K05733; EC 2.7.11.1]
- PAK4 (100394713): serine/threonine-protein kinase PAK 4 isoform X1 [K05734; EC 2.7.11.1]
- PAK5 (100411048): serine/threonine-protein kinase PAK 5 [K05736; EC 2.7.11.1]
- PAK6 (100387874): serine/threonine-protein kinase PAK 6 [K05735; EC 2.7.11.1]
- MAP2K4 (100386168): dual specificity mitogen-activated protein kinase kinase 4 isoform X2 [K04430; EC 2.7.12.2]
- MAP2K7 (100412930): dual specificity mitogen-activated protein kinase kinase 7 isoform X1 [K04431; EC 2.7.12.2]
- MAPK8 (100392721): mitogen-activated protein kinase 8 isoform X1 [K04440; EC 2.7.11.24]
- MAPK9 (100387686): mitogen-activated protein kinase 9 isoform X1 [K04440; EC 2.7.11.24]
- MAPK10 (100390109): mitogen-activated protein kinase 10 isoform X7 [K04440; EC 2.7.11.24]
- JUN (100400411): transcription factor Jun [K04448]
- ELK1 (100393766): ETS domain-containing protein Elk-1 [K04375]
- BTC (100387579): betacellulin [K09783]
- HBEGF (100392997): proheparin-binding EGF-like growth factor [K08523]
- EREG (100399761): proepiregulin isoform X2 [K09784]
- ERBB3 (100409758): receptor tyrosine-protein kinase erbB-3 [K05084; EC 2.7.10.1]
- NRG1 (100409658): neuregulin 1 [K05455]
- NRG2 (100391893): neuregulin 2 [K05456]
- ERBB4 (100402965): receptor tyrosine-protein kinase erbB-4 isoform X1 [K05085; EC 2.7.10.1]
- SHC1 (100390337): SHC-transforming protein 1 isoform X5 [K06279]
- SHC2 (100415083): SHC-transforming protein 2 [K17447]
- SHC3 (100402406): SHC-transforming protein 3 isoform X2 [K17448]
- SHC4 (100392220): SHC-transforming protein 4 [K17449]
- GRB2 (100395682): growth factor receptor-bound protein 2 [K04364]
- SOS1 (100414931): son of sevenless homolog 1 isoform X1 [K03099]
- SOS2 (100410124): son of sevenless homolog 2 isoform X1 [K03099]
- HRAS (100406017): GTPase HRas [K02833]
- NRAS (100414782): GTPase NRas isoform X2 [K07828]
- ARAF (100387961): serine/threonine-protein kinase A-Raf isoform X1 [K08845; EC 2.7.11.1]
- BRAF (100403091): serine/threonine-protein kinase B-raf isoform X2 [K04365; EC 2.7.11.1]
- RAF1 (100415300): RAF proto-oncogene serine/threonine-protein kinase isoform X1 [K04366; EC 2.7.11.1]
- MAP2K1 (100387394): dual specificity mitogen-activated protein kinase kinase 1 isoform X1 [K04368; EC 2.7.12.2]
- MAP2K2 (100393991): dual specificity mitogen-activated protein kinase kinase 2 [K04369; EC 2.7.12.2]
- MAPK1 (100400700): mitogen-activated protein kinase 1 [K04371; EC 2.7.11.24]
- MAPK3 (100404815): mitogen-activated protein kinase 3 [K04371; EC 2.7.11.24]
- MYC (100407754): myc proto-oncogene protein [K04377]
- GAB1 (100406544): GRB2-associated-binding protein 1 isoform X1 [K09593]
- NRG3 (100387417): neuregulin 3 [K05457]
- NRG4 (100410240): neuregulin 4 [K05458]
- PIK3CA (100403494): phosphatidylinositol 4,5-bisphosphate 3-kinase catalytic subunit alpha isoform [K00922; EC 2.7.1.153]
- PIK3CB (100391655): phosphatidylinositol 4,5-bisphosphate 3-kinase catalytic subunit beta isoform isoform X2 [K00922; EC 2.7.1.153]
- PIK3CD (100398849): phosphatidylinositol 4,5-bisphosphate 3-kinase catalytic subunit delta isoform isoform X1 [K00922; EC 2.7.1.153]
- PIK3R2 (100406689): phosphatidylinositol 3-kinase regulatory subunit beta [K02649]
- PIK3R1 (100392639): phosphatidylinositol 3-kinase regulatory subunit alpha isoform X2 [K02649]
- PIK3R3 (100414659): phosphatidylinositol 3-kinase regulatory subunit gamma isoform X2 [K02649]
- AKT1 (100404447): RAC-alpha serine/threonine-protein kinase isoform X1 [K04456; EC 2.7.11.1]
- AKT3 (100399039): RAC-gamma serine/threonine-protein kinase isoform X6 [K04456; EC 2.7.11.1]
- AKT2 (100388080): RAC-beta serine/threonine-protein kinase isoform X1 [K04456; EC 2.7.11.1]
- MTOR (100406608): serine/threonine-protein kinase mTOR [K07203; EC 2.7.11.1]
- RPS6KB2 (100397180): ribosomal protein S6 kinase beta-2 [K04688; EC 2.7.11.1]
- RPS6KB1 (100409247): ribosomal protein S6 kinase beta-1 isoform X3 [K04688; EC 2.7.11.1]
- EIF4EBP1 (100386453): eukaryotic translation initiation factor 4E-binding protein 1 [K07205]
- BAD (100412880): bcl2-associated agonist of cell death isoform X2 [K02158]
- GSK3B (100387683): glycogen synthase kinase-3 beta isoform X1 [K03083; EC 2.7.11.26]
- CDKN1B (100387508): cyclin-dependent kinase inhibitor 1B [K06624]
- CDKN1A (100894215): cyclin-dependent kinase inhibitor 1 [K06625]

Compounds on the reference map, across all species
Calcium cation; Diacylglycerol; D-myo-Inositol 1,4,5-trisphosphate; Phosphatidylinositol-3,4,5-trisphosphate

Related pathways
- MAPK signaling pathway; Calcium signaling pathway; Cell cycle; mTOR signaling pathway; PI3K-Akt signaling pathway; Pancreatic cancer; Endometrial cancer; Glioma; Non-small cell lung cancer
